Starch biosynthesis in Colocasia esculenta

Class: Glycan biosynthesis. Proteins placed by automatic annotation (unreviewed entries).

Member: glucose-1-phosphate adenylyltransferase (EC 2.7.7.27). Genes: Taro_026553 (A0A1D8QRD8), A0A7D6W4L5, Taro_004018 (A0A843TIW9), Taro_042313 (A0A843WNM2), Taro_052073 (A0A843XIM7)
  alpha-D-glucose 1-phosphate + ATP + H(+) = ADP-alpha-D-glucose + diphosphate [RHEA:12120]
Member: starch synthase (EC 2.4.1.21). Genes: SSSII (Q6XLL0), SssI (Q8GV54), Taro_024129 (A0A843VAE8), Taro_034587 (A0A843WCC0), Taro_043611 (A0A843WW82)
  [(1->4)-alpha-D-glucosyl](n) + ADP-alpha-D-glucose = [(1->4)-alpha-D-glucosyl](n+1) + ADP + H(+) [RHEA:18189]
Other members. Genes: SBEA (A5HSI0), A0A168GKH6, A0A7D6W2T7, Taro_009230 (A0A843U471), Taro_027996 (A0A843VHC3), Taro_034516 (A0A843VXZ4), Taro_033806 (A0A843WA15), A0A8F2Z0D6
